L-dopa and L-dopachrome biosynthesis

Organism: Oryza sativa japonica
Source: OryzaCyc PMN 17 (computationally predicted pathway/genome database)

Reactions in order:
1. L-tyrosine + dioxygen => dopaquinone + H2O (EC 1.14.18.1; MONOPHENOL-MONOOXYGENASE-RXN)
   enzyme: tyrosinase, encoded by Os04g0624500, Os01g0793300, Os01g0793100, Os04g0624100, Os07g0130500, Os04g0624450
2. dopaquinone => H+ + leucodopachrome (RXN-8483; spontaneous)
3. leucodopachrome + dopaquinone => L-dopachrome + L-dopa (RXN-11369; spontaneous)

Genes (6): Os04g0624500, Os01g0793300, Os01g0793100, Os04g0624100, Os07g0130500, Os04g0624450

Identifier: PWY-6481
Pathway class: Other Biosynthesis
Linked pathways: L-dopachrome -> eumelanin biosynthesis
References: PMID 10820445, 8366027, 3474493, 1444398, 19103773

Summary:
Supporting evidence for this pathway in Oryza sativa Japonica Group: Enzyme(s) that catalyzes one or more of the key reactions in this pathway were predicted in Oryza sativa Japonica Group. Summary from MetaCyc: Tyrosinases, widely scattered among animals, plants and fungi, are involved in many biologically essential functions such as pigmentation, sclerotization, primary immune response and host defence. The tyrosinases use molecular oxygen to catalyze two different enzymatic reactions - the ortho-hydroxylation of monophenols to ortho-diphenols (monophenolase, cresolase acticity) and the oxidation of ortho-diphenols to ortho-quinones (diphenolase, catecholase activity). They belong to the family of class 3 copper proteins, which contain two copper atoms at the active site, each stabilized by three L-histidine residues [PMID 10820445]. The mammalian tyrosinase is a melanocyte-specific enzyme critical for the synthesis of melanin, which takes place in a post-Golgi compartment termed the melanosome. It converts L-tyrosine to L-dopa and L-dopa to dopaquinone. Once formed, dopaquinone can spontaneously rearrange to form the cyclic leucodopachrome, and the later can spontaneously react with a second molecule of dopaquinone, forming L-dopa and L-dopachrome. L-dopachrome is the building block for melanin. This molecule is subject to both enzymatic and non-enzymatic oxidation and polymerization steps that lead to formation of the many different types of melanins that are found in living organisms. Melanin production is also present in bacteria. For example, many Rhizobium species produce melanin pigments when grown on complete media [PMID 8366027]. In Sinorhizobium meliloti the mepA gene, which encodes the tyrosinase, is present on the large (140 MDa) plasmid pRmeGR4b. Several roles for melanin in bacteria have been proposed, including detoxifying phenolc compounds in Rhizobium leguminosarum [PMID 3474493], prevention of cellular dehydration through sequestration of compatible solutes in Vibrio cholerae [PMID 1444398], and induction of virulence factors by the generation of hydrogen peroxide, also in Vibrio cholerae [PMID 19103773].
